Folate biosynthesis in Dolosicoccus paucivorans DSM 15742
Subsystem of EMBL GEMs Dolosicoccus paucivorans DSM 15742, a genome-scale metabolic model of Dolosicoccus paucivorans DSM 15742. It holds 3 reactions and 2 genes.
The model file names no subsystems; reactions are grouped by the subsystem or pathway that their identifiers have in BiGG, VMH, KEGG or MetaCyc, so a group may be only a fragment of its pathway.

1. Dihydroneopterin aldolase (DHNPA_1)
   Dihydroneopterin => Glycolaldehyde + 2 Amino 4 hydroxy 6 hydroxymethyl 7 8 dihydropteridine  (cytosol)
   Genes: WP_092086053.1

2. Dihydropteroate synthase (DHPS)
   4-Aminobenzoate + 2 Amino 4 hydroxy 6 hydroxymethyl 7 8 dihydropteridine => Dihydropteroate + H2O  (cytosol)
   Genes: WP_092086044.1

3. PABB, EC 2.6.1.85
   Chorismate + Ammonium => 4-amino-4-deoxychorismate + H2O  (cytosol)

Genes: WP_092086053.1, WP_092086044.1